# RNA processing > organelle machinery > RNA modification > C-to-U RNA editing > PPR-type RNA editing factor activities > RNA editing factor (OTP87)

Organism: Beta vulgaris
Source: MapMan bin assignment (PLAZA 5.0)

Genes assigned to this bin (1):
- EL10Ac5g10998

Identifier: 16.11.3.3.4.28
Parent bin: RNA processing > organelle machinery > RNA modification > C-to-U RNA editing > PPR-type RNA editing factor activities
